Vibrio cholerae M66-2
=====================

Carbohydrate-active enzymes of this genome, by CAZy family (locus or protein name [GenBank protein]).
Taxonomy ID: 579112
Lineage: cellular organisms; Bacteria; Pseudomonadati; Pseudomonadota; Gammaproteobacteria; Vibrionales; Vibrionaceae; Vibrio; Vibrio cholerae
Glycoside Hydrolases (GH) in 31 proteins; GlycosylTransferases (GT) in 21 proteins; Polysaccharide Lyases (PL) in 1 proteins; Carbohydrate Esterases (CE) in 4 proteins; Auxiliary Activitys (AA) in 2 proteins; Carbohydrate-Binding Modules (CBM) in 15 proteins

GH1 (1): VCM66_1499 (BglA) [ACP05813.1]
GH2 (1): VCM66_2261 (LacZ) [ACP06562.1]
GH3 (1): VCM66_0650 (ExoII) [ACP04973.1]
GH4 (1): VCM66_1239 (CelF) [ACP05556.1]
GH9 (1): VCM66_0573 [ACP04896.1]
GH13 (3): VCM66_0868 (TreC) [ACP05186.1]; VCM66_A0819 (MalS) [ACP07779.1]; VCM66_A0246 (Amy1) [ACP07225.1]
GH18+CBM5 (2): VCM66_1029 [ACP05347.1]; VCM66_A0026 (Chiα-2) [ACP07011.1]
GH19+CBM5 (1): VCM66_0727 [ACP05048.1]
GH20 (2): VCM66_2140 (Chβ-2) [ACP06441.1]; VCM66_0571 (Chβ-1) [ACP04894.1]
GH23 (2): VCM66_0823 [ACP05142.1]; VCM66_0435 (MltC) [ACP04760.1]
GH23+CBM50+CBM50+CBM50 (1): VCM66_2160 (MltD) [ACP06461.1]
GH32 (1): VCM66_A0613 (CscA) [ACP07575.1]
GH73 (1): VCM66_2115 (FlgJ) [ACP06416.1]
GH77 (1): VCM66_A0014 (MalQ) [ACP06999.1]
GH94 (1): VCM66_0570 [ACP04893.1]
GH102 (1): VCM66_2235 (MltA) [ACP06536.1]
GH103 (1): VCM66_1880 [ACP06185.1]
GH186 (1): VCM66_1243 (MdoG) [ACP05559.1]
GHnc (3): VCM66_1386 [ACP05702.1]; VCM66_1941 [ACP06244.1]; VCM66_0904 [ACP05222.1]
GT1 (1): VCM66_2409 [ACP06707.1]
GT2 (1): VCM66_0212 [ACP04544.1]
GT4 (3): VCM66_0244 (RfbV) [ACP04574.1]; VCM66_0882 [ACP05200.1]; VCM66_0877 [ACP05195.1]
GT5 (1): VCM66_1666 (GlgA) [ACP05975.1]
GT9 (3): VCM66_0211 [ACP04543.1]; VCM66_0213 [ACP04545.1]; VCM66_0224 (RfaF) [ACP04556.1]
GT19 (1): VCM66_2170 (LpxB) [ACP06471.1]
GT26 (1): VCM66_0884 (CpsF) [ACP05202.1]
GT28 (1): VCM66_2324 (MurG) [ACP06624.1]
GT30 (1): VCM66_0221 (KdtA) [ACP04553.1]
GT32 (1): VCM66_0222 [ACP04554.1]
GT35 (1): VCM66_A0013 (MalP) [ACP06998.1]
GT51 (2): VCM66_0560 (MrcB) [ACP04883.1]; VCM66_2555 (MrcA) [ACP06851.1]
GT119 (2): VCM66_2325 (FtsW) [ACP06625.1]; VCM66_0905 (RodA) [ACP05223.1]
GT121 (1): VCM66_0225 [ACP04557.1]
GTnc (1): VCM66_1276 [ACP05592.1]
PLnc (1): VCM66_0886 [ACP05204.1]
CE4+CBM12+CBM12 (1): VCM66_1235 [ACP05552.1]
CE9 (2): VCM66_0950 (Nagα-1) [ACP05268.1]; VCM66_1721 (Nagα-2) [ACP06028.1]
CE11 (1): VCM66_2319 (EnvA) [ACP06619.1]
AA10+CBM5 (1): VCM66_A0138 [ACP07119.1]
AA10+CBM73 (1): VCM66_A0770 [ACP07730.1]
CBM5+CBM73+GH18 (1): VCM66_1876 (Chiα-1) [ACP06182.1]
CBM5+GH18 (1): VCM66_A0658 [ACP07620.1]
CBM40+GH33+CBMnc+GH33 (1): neuraminidase (NanH) [ACP06029.1]
CBM48+GH13 (2): VCM66_A0987 (GlgX) [ACP07946.1]; VCM66_A0015 (GlgB) [ACP07000.1]
CBM50+CBM50+CBM50 (1): VCM66_0328 (AmiB) [ACP04656.1]